D-ribose degradation in Polysphondylium violaceum

Class: Carbohydrate metabolism. Proteins placed by automatic annotation (unreviewed entries).

Sub-pathway: D-ribose 5-phosphate from beta-D-ribopyranose
Step 2 of 2: ribokinase (EC 2.7.1.15). Genes: CYY_001059 (A0A8J4UWJ3)
  D-ribose + ATP = D-ribose 5-phosphate + ADP + H(+) [RHEA:13697]
